Organism: Halomicronema hongdechloris C2206. Proteins placed by automatic annotation (unreviewed entries).

Sub-pathway: xanthine from guanine
Step 1 of 1: guanine deaminase (EC 3.5.4.3). Genes: guaD (XM38_024910, A0A1Z3HML3)
  guanine + H2O + H(+) = xanthine + NH4(+) [RHEA:14665]

Pathway: guanine degradation (purine metabolism) in Halomicronema hongdechloris C2206.
